Organism: Petunia axillaris
Source: MapMan bin assignment (PLAZA 5.0)

Genes assigned to this bin (7):
Peaxi162Scf00001g00141, Peaxi162Scf00001g00142, Peaxi162Scf00164g01524, Peaxi162Scf00535g00320, Peaxi162Scf00611g00326, Peaxi162Scf00658g00213, Peaxi162Scf02754g00118

MapMan bin: Protein homeostasis > ubiquitin-proteasome system > ubiquitin-fold protein conjugation > ubiquitin conjugation (ubiquitylation) > ubiquitin receptor regulatory protein (DA1)
Identifier: 19.2.2.1.6
Parent bin: Protein homeostasis > ubiquitin-proteasome system > ubiquitin-fold protein conjugation > ubiquitin conjugation (ubiquitylation)
